phospholipid remodeling (phosphatidylcholine, yeast)

Organism: Zea mays M162W
Source: MaizeGDB_E2P2_M162W E2P2 pathway table (computationally predicted pathway/genome database)

Reaction steps:
1. 1,2-dipalmitoyl-phosphatidylcholine + H2O => 1-16:0-2-lysophosphatidylcholine + palmitate + H+ (EC 3.1.1.4; RXN-15065)
   enzyme: phospholipase A2, encoded by Zm00033ab011780, Zm00033ab012300, Zm00033ab019940, Zm00033ab026460, Zm00033ab033410, Zm00033ab039700, Zm00033ab040380, Zm00033ab040400, Zm00033ab040410, Zm00033ab040420, Zm00033ab053620, Zm00033ab053630, Zm00033ab057360, Zm00033ab062920, Zm00033ab101530, Zm00033ab101570, Zm00033ab106380, Zm00033ab116320, Zm00033ab121010, Zm00033ab121060, Zm00033ab126550, Zm00033ab130950, Zm00033ab143290, Zm00033ab152750, Zm00033ab154790, Zm00033ab176550, Zm00033ab197790, Zm00033ab202670, Zm00033ab209720, Zm00033ab212340, Zm00033ab229170, Zm00033ab231400, Zm00033ab237540, Zm00033ab306790, Zm00033ab317570, Zm00033ab333100, Zm00033ab421160
   follows step 2
2. 1-16:0-2-lysophosphatidylcholine + palmitoyl-CoA <=> 1,2-dipalmitoyl-phosphatidylcholine + coenzyme A (EC 2.3.1.23; RXN-15066)
   enzyme: 1-acylglycerophosphocholine O-acyltransferase, encoded by Zm00033ab265190, Zm00033ab375870, Zm00033ab385250, Zm00033ab458410
   follows step 3
3. a phosphatidylcholine + a 1,2-diacyl-sn-glycerol => a triacyl-sn-glycerol + a 2-lysophosphatidylcholine (EC 2.3.1.158; RXN-1641)
   enzyme: phospholipid:diacylglycerol acyltransferase, encoded by Zm00033ab092140, Zm00033ab105610, Zm00033ab232340, Zm00033ab273870, Zm00033ab333640, Zm00033ab351580, Zm00033ab377730, Zm00033ab408640

Genes (49): Zm00033ab011780, Zm00033ab012300, Zm00033ab019940, Zm00033ab026460, Zm00033ab033410, Zm00033ab039700, Zm00033ab040380, Zm00033ab040400, Zm00033ab040410, Zm00033ab040420, Zm00033ab053620, Zm00033ab053630, Zm00033ab057360, Zm00033ab062920, Zm00033ab101530, Zm00033ab101570, Zm00033ab106380, Zm00033ab116320, Zm00033ab121010, Zm00033ab121060, Zm00033ab126550, Zm00033ab130950, Zm00033ab143290, Zm00033ab152750, Zm00033ab154790, Zm00033ab176550, Zm00033ab197790, Zm00033ab202670, Zm00033ab209720, Zm00033ab212340, Zm00033ab229170, Zm00033ab231400, Zm00033ab237540, Zm00033ab306790, Zm00033ab317570, Zm00033ab333100, Zm00033ab421160, Zm00033ab265190, Zm00033ab375870, Zm00033ab385250, Zm00033ab458410, Zm00033ab092140, Zm00033ab105610, Zm00033ab232340, Zm00033ab273870, Zm00033ab333640, Zm00033ab351580, Zm00033ab377730, Zm00033ab408640

Identifier: PWY-7416
Pathway class: Phosphatidylcholine Biosynthesis
Linked pathways: 1,2-dipalmitoyl-phosphatidylcholine -> phosphatidylcholine biosynthesis V
Evidence in the reference record: experimental
References: PMID 22345606, 14321173, 31173, 14413818, 17726007, 16339082, 22090344, 19608739, 7871882, 16135509, 16267052, 20332534, 9930410, 15588229

Summary (from the reference record of this pathway):
The homeostasis of glycerophospholipids constitutes an indispensable element for buildup, maintenance and component dynamics of cell membranes in all organisms. The many different phospholipid molecular species found in yeast basically vary in their composition of fatty acids esterified to the sn-1 and sn-2 position of a phosphorylated glycerol and a head group which can either be a choline, ethanolamine, L-serine, myo-inositol or the one phospholipid without a head group, i.e. phosphatidate (for example 1-18:1-2-18:1-phosphatidylethanolamine) [PMID 14321173, 22345606]. After the de novo synthesis of phospholipids in the Kennedy pathway (see diacylglycerol and triacylglycerol biosynthesis, phosphatidylcholine biosynthesis I) glycerophospholipids can be degraded (see triacylglycerol degradation, phospholipids degradation) and remodeled (this pathway; see also phospholipid remodeling (phosphatidylethanolamine) and phospholipid remodeling (phosphatidate, yeast)). The latter has been proposed by William E.M. Lands [PMID 14413818] who describes in the eponymous 'Lands cycle' a de-acylation-re-acylation process of phospholipids typically characterized by saturated acyl chains at the sn-1 and unsaturated acyl chains at the sn-2 position [PMID 7871882].

This remodeling process starts with the de-acylation at the sn-2 position of phospholipids catalyzed by phospholipases (e.g. phospholipase A2) generating the corresponding lyso-phospholipids. The resulting lyso-phospholipids represent the substrates for acyl-CoA dependent lyso-phospholipid acyltransferases or phospholipid transacylases which can re-acylate the sn-2 position. Generally, the Lands cycle constitutes an exchange of fatty acids at the sn-2 position which is an substantial factor in the maintenance of the homeostasis of phospholipids [PMID 17010666]. This de- and re-acylation process translates into many physiological functions, for example increasing membrane fluidity through a higher percentage of unsaturated acyl chains, re-esterification of exogenous lyso-phospholipids [PMID 17726007], buffering excess toxic fatty acids [PMID 22090344, 19608739] and maintenance of the intrinsic membrane curvature necessary to preserve membrane integrity [PMID 16339082, 31173].

In the phosphatidylcholine remodeling pathway the de-acylation of 1,2-dipalmitoyl-phosphatidylcholine is catalyzed by the phospholipase A2 activity of the triacylglycerol lipase TGL4p [PMID 16135509, 16267052, 20332534] whereas the re-acylation of 1-16:0-2-lysophosphatidylcholine is carried out by the acyl-CoA dependent lyso-phosphatidylcholine acyltransferase (TAZ1p) [PMID 9930410, 15588229]. Phosphatidylcholine (PC) is a very dominant phospholipid species in membranes of most eukaryotic organisms [PMID 17010666] and as such its homeostasis must be under a very tight control to ensure the proper functioning of cell membranes [PMID 16339082].
